Organism: Glycine max
Source: PlantRegMap (part 2 of 2)
Method: promoter motif matches that lie in conserved elements or pass the FunTFBS conservation filter

Targets with a motif in a conserved element, continued:
Glyma.17G074100, Glyma.01G174900, Glyma.08G222900, Glyma.02G272900, Glyma.18G299600, Glyma.05G085800, Glyma.16G093300, Glyma.02G160700, Glyma.06G118400, Glyma.16G066200, Glyma.08G075000, Glyma.13G308100, Glyma.01G079700, Glyma.05G096300, Glyma.10G006300, Glyma.10G009200, Glyma.11G250800, Glyma.13G135900, Glyma.10G047800, Glyma.03G259000, Glyma.19G170300, Glyma.17G155500, Glyma.20G149400, Glyma.10G270300, Glyma.13G228100,
Glyma.15G110700, Glyma.14G096200, Glyma.09G049600, Glyma.17G063600, Glyma.03G135700, Glyma.02G130900, Glyma.19G057600, Glyma.19G247400, Glyma.19G009300, Glyma.15G197200, Glyma.12G054600, Glyma.07G108800, Glyma.17G046500, Glyma.10G248000, Glyma.12G091700, Glyma.08G139400, Glyma.19G060800, Glyma.02G311400, Glyma.01G190900, Glyma.14G019500, Glyma.17G142900, Glyma.13G048600, Glyma.07G032500, Glyma.12G225400, Glyma.01G014200,
Glyma.01G229400, Glyma.16G120200, Glyma.06G309300, Glyma.13G088900, Glyma.19G203500, Glyma.02G058500, Glyma.11G032200, Glyma.10G295700, Glyma.09G081900, Glyma.20G045900, Glyma.15G127200, Glyma.05G060600, Glyma.09G165800, Glyma.05G169000, Glyma.11G066900, Glyma.19G007900, Glyma.02G007500, Glyma.02G213800, Glyma.04G143700, Glyma.19G103700, Glyma.02G215400, Glyma.06G180400, Glyma.10G159900, Glyma.08G183000, Glyma.12G171100,
Glyma.08G035700, Glyma.14G223800, Glyma.15G051000, Glyma.09G006300, Glyma.19G212700, Glyma.12G077900, Glyma.08G086600, Glyma.05G156200, Glyma.02G141300, Glyma.13G107900, Glyma.16G062300, Glyma.11G177400, Glyma.15G103600, Glyma.07G082200, Glyma.05G131700, Glyma.11G159000, Glyma.10G041500, Glyma.13G279100, Glyma.01G208800, Glyma.10G242900, Glyma.06G113600, Glyma.01G045100, Glyma.10G109000, Glyma.02G241100, Glyma.10G249300,
Glyma.12G036700, Glyma.17G006600, Glyma.15G129300, Glyma.18G024200, Glyma.07G123900, Glyma.03G059700, Glyma.15G034200, Glyma.02G103900, Glyma.13G067700, Glyma.16G187000, Glyma.03G223800, Glyma.11G100100, Glyma.08G334300, Glyma.12G151300, Glyma.12G038600, Glyma.08G199900, Glyma.07G215300, Glyma.12G194200, Glyma.03G097000, Glyma.20G243600, Glyma.11G162300, Glyma.20G087500, Glyma.20G079700, Glyma.01G208500, Glyma.13G293900,
Glyma.19G168100, Glyma.04G089100, Glyma.13G256200, Glyma.01G078400, Glyma.02G116100, Glyma.10G158900, Glyma.11G247500, Glyma.11G133400, Glyma.10G046300, Glyma.19G139000, Glyma.02G201400, Glyma.17G164800, Glyma.U014900, Glyma.12G206600, Glyma.18G258800, Glyma.16G163000, Glyma.12G224800, Glyma.04G036700, Glyma.18G128500, Glyma.08G354400, Glyma.18G106800, Glyma.03G051300, Glyma.15G260400, Glyma.02G092700, Glyma.04G255500,
Glyma.07G202500, Glyma.15G150800, Glyma.11G120300, Glyma.19G234100, Glyma.02G132600, Glyma.18G051200, Glyma.19G191100, Glyma.04G114300, Glyma.16G024600, Glyma.20G065400, Glyma.15G016200, Glyma.14G129100, Glyma.01G038800, Glyma.11G031700, Glyma.18G134000, Glyma.12G218100, Glyma.11G136400, Glyma.10G147400, Glyma.03G195800, Glyma.09G045800, Glyma.14G219700, Glyma.03G063000, Glyma.03G198900, Glyma.09G092500, Glyma.10G266700,
Glyma.09G046300, Glyma.04G168900, Glyma.02G143200, Glyma.10G235100, Glyma.14G172800, Glyma.17G147100, Glyma.20G014500, Glyma.03G227100, Glyma.17G168500, Glyma.15G181300, Glyma.07G167700, Glyma.20G015500, Glyma.19G091700, Glyma.20G043300, Glyma.06G135700, Glyma.06G311400, Glyma.10G144400, Glyma.06G151000, Glyma.16G113000, Glyma.10G295900, Glyma.17G078100, Glyma.04G214400, Glyma.03G039900, Glyma.11G106900, Glyma.01G243800,
Glyma.20G175500, Glyma.02G049700, Glyma.10G082000, Glyma.08G278100, Glyma.09G216100, Glyma.18G046800, Glyma.17G181000, Glyma.20G185200, Glyma.20G100900, Glyma.04G035200, Glyma.13G283300, Glyma.13G011700, Glyma.16G086400, Glyma.19G196200, Glyma.19G152800, Glyma.06G052100, Glyma.08G333700, Glyma.03G041600, Glyma.14G035000, Glyma.09G102900, Glyma.04G131800, Glyma.04G241400, Glyma.01G228400, Glyma.10G102400, Glyma.16G214400,
Glyma.11G003300, Glyma.04G138600, Glyma.13G019400, Glyma.06G069500, Glyma.16G128800, Glyma.18G040200, Glyma.20G077300, Glyma.04G218900, Glyma.13G184600, Glyma.19G071500, Glyma.01G167800, Glyma.18G011100, Glyma.15G163800, Glyma.05G006300, Glyma.19G209800, Glyma.13G182700, Glyma.14G094500, Glyma.04G206200, Glyma.03G113900, Glyma.04G223400, Glyma.11G036800, Glyma.11G203700, Glyma.19G199100, Glyma.13G118600, Glyma.08G173100,
Glyma.20G151500, Glyma.15G076900, Glyma.07G128900, Glyma.13G134800, Glyma.20G224500, Glyma.14G164200, Glyma.05G113900, Glyma.17G142100, Glyma.09G135400, Glyma.13G159400, Glyma.07G015400, Glyma.11G200000, Glyma.10G018300, Glyma.02G056800, Glyma.13G011500, Glyma.15G080100, Glyma.17G067600, Glyma.03G031900, Glyma.06G314200, Glyma.18G267600, Glyma.17G217400, Glyma.09G189200, Glyma.14G210800, Glyma.12G113100, Glyma.12G133900,
Glyma.06G150800, Glyma.17G134500, Glyma.09G168000, Glyma.16G052600, Glyma.15G014800, Glyma.01G151100, Glyma.14G087500, Glyma.04G001700, Glyma.02G212300, Glyma.06G257800, Glyma.04G194900, Glyma.06G100900, Glyma.18G215000, Glyma.12G184600, Glyma.20G019400, Glyma.06G109900, Glyma.07G043200, Glyma.20G130400, Glyma.19G106100, Glyma.20G188000, Glyma.15G111000, Glyma.04G125000, Glyma.09G139500, Glyma.14G163600, Glyma.13G288600,
Glyma.20G242800, Glyma.02G051800, Glyma.16G146100, Glyma.08G246400, Glyma.08G164800, Glyma.08G335900, Glyma.13G147300, Glyma.14G144500, Glyma.15G170300, Glyma.09G108500, Glyma.10G188000, Glyma.08G202100, Glyma.08G226900, Glyma.09G101000, Glyma.07G265600, Glyma.10G187000, Glyma.06G153200, Glyma.11G026500, Glyma.20G156400, Glyma.08G309500, Glyma.08G289300, Glyma.15G266800, Glyma.13G116100, Glyma.10G288100, Glyma.09G080900,
Glyma.07G005000, Glyma.10G112600, Glyma.13G066800, Glyma.07G029200, Glyma.09G158200, Glyma.14G045400, Glyma.08G045600, Glyma.12G126900, Glyma.17G004700, Glyma.06G291600, Glyma.06G150900, Glyma.17G098900, Glyma.11G137400, Glyma.13G264800, Glyma.01G016200, Glyma.U026100, Glyma.04G090100, Glyma.15G071200, Glyma.07G246700, Glyma.06G017500, Glyma.05G059200, Glyma.09G203500, Glyma.16G052500, Glyma.17G158900, Glyma.03G002400,
Glyma.19G039300, Glyma.10G088700, Glyma.06G040400, Glyma.U028700, Glyma.07G120200, Glyma.14G025600, Glyma.17G180500, Glyma.20G166800, Glyma.05G180400, Glyma.16G129800, Glyma.02G208400, Glyma.05G031200, Glyma.15G139100, Glyma.10G067900, Glyma.09G223800, Glyma.20G165800, Glyma.04G225800, Glyma.13G201200, Glyma.07G126800, Glyma.01G214900, Glyma.17G261500, Glyma.10G151600, Glyma.02G225100, Glyma.04G171100, Glyma.03G187600,
Glyma.01G035000, Glyma.18G166500, Glyma.09G052500, Glyma.10G240200, Glyma.13G217700, Glyma.02G271300, Glyma.10G081900, Glyma.12G203100, Glyma.01G245100, Glyma.06G029600, Glyma.09G234400, Glyma.03G175300, Glyma.02G254900, Glyma.20G193900, Glyma.08G047700, Glyma.08G271400, Glyma.12G077800, Glyma.04G178600, Glyma.06G324200, Glyma.05G001300, Glyma.08G269900, Glyma.05G143000, Glyma.15G022500, Glyma.08G165900, Glyma.10G167900,
Glyma.16G004100, Glyma.20G160000, Glyma.18G098900, Glyma.02G301400, Glyma.07G099100, Glyma.08G172500, Glyma.10G110900, Glyma.11G094800, Glyma.18G096800, Glyma.08G321000, Glyma.05G141100, Glyma.07G207600, Glyma.04G104800, Glyma.03G064200, Glyma.20G098100, Glyma.19G087800, Glyma.18G119100, Glyma.17G231500, Glyma.15G201900, Glyma.09G143100, Glyma.18G096400, Glyma.07G226100, Glyma.11G133500, Glyma.18G177600, Glyma.17G111000,
Glyma.15G148900, Glyma.03G190600, Glyma.10G044200, Glyma.14G197400, Glyma.04G099500, Glyma.13G297100, Glyma.20G061000, Glyma.08G259100, Glyma.06G067900, Glyma.02G197100, Glyma.07G089000, Glyma.02G142100, Glyma.03G011300, Glyma.11G045700, Glyma.10G035500, Glyma.08G223400, Glyma.02G202600, Glyma.19G127700, Glyma.06G098700, Glyma.07G234900, Glyma.13G119400, Glyma.12G216300, Glyma.05G081400, Glyma.05G218400, Glyma.18G159000,
Glyma.11G210800, Glyma.15G261300, Glyma.11G176000, Glyma.03G076900, Glyma.17G016900, Glyma.03G054700, Glyma.08G018600, Glyma.12G029800, Glyma.01G226900, Glyma.15G059300, Glyma.03G254400, Glyma.05G083200, Glyma.03G036000, Glyma.10G024300, Glyma.10G032900, Glyma.04G210200, Glyma.08G227600, Glyma.15G180700, Glyma.20G040200, Glyma.06G137200, Glyma.13G308400, Glyma.09G127100, Glyma.03G213700, Glyma.02G211200, Glyma.08G259500,
Glyma.08G366800, Glyma.19G043600, Glyma.18G183300, Glyma.02G186900, Glyma.11G139000, Glyma.10G003400, Glyma.13G022700, Glyma.18G015500, Glyma.18G084200, Glyma.06G269100, Glyma.15G044800, Glyma.06G109500, Glyma.05G173900, Glyma.05G021300, Glyma.19G000500, Glyma.05G107400, Glyma.02G010600, Glyma.01G243100, Glyma.08G335500, Glyma.09G073000, Glyma.19G141500, Glyma.10G229800, Glyma.03G065800, Glyma.02G194700, Glyma.06G020100,
Glyma.05G211100, Glyma.09G271200, Glyma.01G034200, Glyma.17G029500, Glyma.07G078500, Glyma.03G055100, Glyma.01G228300, Glyma.02G186500, Glyma.13G258300, Glyma.20G228300, Glyma.06G286400, Glyma.08G049300, Glyma.13G036600, Glyma.17G201700, Glyma.01G106000, Glyma.19G193800, Glyma.01G243600, Glyma.06G275200, Glyma.11G088800, Glyma.14G180100, Glyma.15G103300, Glyma.10G027400, Glyma.20G211000, Glyma.08G054400, Glyma.13G124900,
Glyma.11G200100, Glyma.09G246500, Glyma.18G247400, Glyma.11G115000, Glyma.02G057600, Glyma.09G121900, Glyma.01G170100, Glyma.20G018400, Glyma.13G118300, Glyma.13G089800, Glyma.09G007300, Glyma.03G245000, Glyma.03G264000, Glyma.13G118200, Glyma.13G325200, Glyma.20G073500, Glyma.13G252900, Glyma.06G207400, Glyma.06G028300, Glyma.17G113600, Glyma.18G093200, Glyma.07G025000, Glyma.12G237100, Glyma.08G016900, Glyma.11G140300,
Glyma.12G036100, Glyma.14G009200, Glyma.04G045600, Glyma.09G185200, Glyma.16G073100, Glyma.03G130400, Glyma.17G117100, Glyma.19G250800, Glyma.01G200500, Glyma.08G084300, Glyma.18G245300, Glyma.13G311900, Glyma.11G247100, Glyma.20G215800, Glyma.06G042400, Glyma.08G238300, Glyma.11G043300, Glyma.07G212100, Glyma.08G242700, Glyma.18G267400, Glyma.09G006600, Glyma.05G219900, Glyma.19G100900, Glyma.17G156200, Glyma.13G280000,
Glyma.04G206800, Glyma.12G190900, Glyma.13G338500, Glyma.20G029600, Glyma.19G145400, Glyma.06G148400, Glyma.11G054600, Glyma.05G175400, Glyma.08G244400, Glyma.12G128600, Glyma.14G104800, Glyma.18G008600, Glyma.03G057200, Glyma.04G001600, Glyma.11G025700, Glyma.14G009500, Glyma.02G157000, Glyma.10G218600, Glyma.02G309100, Glyma.05G002300, Glyma.19G152500, Glyma.19G030600, Glyma.10G051800, Glyma.06G094800, Glyma.09G283500,
Glyma.20G203600, Glyma.10G093900, Glyma.12G071900, Glyma.13G243700, Glyma.18G112500, Glyma.07G071300, Glyma.16G086600, Glyma.18G062500, Glyma.07G070000, Glyma.08G136900, Glyma.06G073000, Glyma.20G104700, Glyma.04G140300, Glyma.12G011100, Glyma.02G149500, Glyma.06G031400, Glyma.16G035100, Glyma.13G227500, Glyma.06G055000, Glyma.05G143500, Glyma.11G188100, Glyma.13G210400, Glyma.08G086200, Glyma.07G254400, Glyma.18G073900,
Glyma.13G117300, Glyma.18G006100, Glyma.15G071400, Glyma.11G165000, Glyma.01G245000, Glyma.20G176500, Glyma.15G102800, Glyma.16G114700, Glyma.05G096600, Glyma.04G253700, Glyma.07G080300, Glyma.09G200500, Glyma.03G138600, Glyma.02G196900, Glyma.03G262700, Glyma.10G014100, Glyma.10G043900, Glyma.15G136000, Glyma.16G216700, Glyma.18G123900, Glyma.13G305500, Glyma.19G179500, Glyma.20G177500, Glyma.08G190000, Glyma.09G094800,
Glyma.02G025900, Glyma.10G250600, Glyma.09G110800, Glyma.04G184700, Glyma.20G016500, Glyma.18G284500, Glyma.04G123500, Glyma.11G167800, Glyma.05G129800, Glyma.03G234800, Glyma.02G115700, Glyma.05G229000, Glyma.18G220100, Glyma.13G103100, Glyma.16G091900, Glyma.17G208300, Glyma.20G188500, Glyma.06G118200, Glyma.18G065100, Glyma.11G063600, Glyma.03G142500, Glyma.06G151800, Glyma.17G210200, Glyma.10G168700, Glyma.20G199700,
Glyma.12G001600, Glyma.06G136300, Glyma.03G136200, Glyma.13G020000, Glyma.17G219600, Glyma.01G072500, Glyma.03G015500, Glyma.19G078500, Glyma.U003100, Glyma.17G125500, Glyma.06G317500, Glyma.16G080200, Glyma.12G010300, Glyma.18G185600, Glyma.08G240900, Glyma.18G030000, Glyma.01G147900, Glyma.02G179000, Glyma.01G023300, Glyma.11G240200, Glyma.09G112300, Glyma.03G195900, Glyma.09G039400, Glyma.09G272600, Glyma.07G244400,
Glyma.11G133200, Glyma.02G085300, Glyma.04G025600, Glyma.01G226000, Glyma.14G216400, Glyma.01G052800, Glyma.09G231400, Glyma.19G017700, Glyma.03G226400, Glyma.06G113500, Glyma.19G178300, Glyma.04G238000, Glyma.14G114300, Glyma.08G319600, Glyma.20G044500, Glyma.01G082400, Glyma.06G291500, Glyma.07G243000, Glyma.09G154500, Glyma.14G166500, Glyma.11G086900, Glyma.18G257400, Glyma.16G119300, Glyma.14G106500, Glyma.07G235500,
Glyma.15G157100, Glyma.04G066400, Glyma.11G242400, Glyma.13G160800, Glyma.16G086300, Glyma.03G149700, Glyma.16G075400, Glyma.10G095800, Glyma.14G066400, Glyma.08G054500, Glyma.16G139600, Glyma.12G103900, Glyma.09G034400, Glyma.03G257400, Glyma.02G228800, Glyma.01G012300, Glyma.08G087300, Glyma.08G287800, Glyma.12G088000, Glyma.15G043000, Glyma.12G064000, Glyma.03G256800, Glyma.04G095900, Glyma.02G031000, Glyma.11G228900,
Glyma.20G064200, Glyma.01G115100, Glyma.18G219400, Glyma.01G016300, Glyma.01G103500, Glyma.04G084700, Glyma.09G052800, Glyma.04G083300, Glyma.20G212900, Glyma.03G105800, Glyma.05G246400, Glyma.11G225100, Glyma.10G219900, Glyma.07G177400, Glyma.19G171700, Glyma.20G179700, Glyma.17G133400, Glyma.20G122100, Glyma.11G231300, Glyma.06G057600, Glyma.09G183700, Glyma.11G086300, Glyma.04G236800, Glyma.06G215400, Glyma.07G062800,
Glyma.11G051300, Glyma.04G232700, Glyma.09G050800, Glyma.20G077700, Glyma.07G242600, Glyma.05G198600, Glyma.05G144800, Glyma.02G305000, Glyma.08G366600, Glyma.08G139000, Glyma.11G255100, Glyma.01G213000, Glyma.01G227700, Glyma.05G095000, Glyma.10G283300, Glyma.13G221300, Glyma.19G132500, Glyma.04G241100, Glyma.17G002400, Glyma.04G075500, Glyma.15G101200, Glyma.03G096900, Glyma.15G225600, Glyma.09G125000, Glyma.06G165800,
Glyma.14G123000, Glyma.19G193200, Glyma.06G247300, Glyma.07G067600, Glyma.20G157500, Glyma.07G222500, Glyma.08G297800, Glyma.20G098200, Glyma.06G230200, Glyma.02G248300, Glyma.17G215800, Glyma.10G032700, Glyma.02G008200, Glyma.15G083300, Glyma.05G132900, Glyma.12G199300, Glyma.15G011100, Glyma.18G263000, Glyma.05G091100, Glyma.06G113400, Glyma.10G013700, Glyma.02G257400, Glyma.03G019700, Glyma.12G207100, Glyma.17G153200,
Glyma.11G230800, Glyma.17G166800, Glyma.14G039000, Glyma.18G001300, Glyma.06G156000, Glyma.14G167100, Glyma.13G013500, Glyma.12G096100, Glyma.06G093700, Glyma.13G334400, Glyma.16G215800, Glyma.09G109200, Glyma.01G022000, Glyma.02G218900, Glyma.12G220100, Glyma.07G092500, Glyma.09G154600, Glyma.03G238000, Glyma.04G093000, Glyma.03G051900, Glyma.13G204200, Glyma.20G115200, Glyma.10G196500, Glyma.15G001100, Glyma.18G072600,
Glyma.10G256200, Glyma.05G097600, Glyma.14G222100, Glyma.02G244600, Glyma.15G234300, Glyma.17G179000, Glyma.11G237700, Glyma.16G075600, Glyma.01G038100, Glyma.13G131300, Glyma.13G006500, Glyma.12G173700, Glyma.16G204700, Glyma.19G059500, Glyma.04G025500, Glyma.05G162400, Glyma.15G177800, Glyma.01G059300, Glyma.01G116100, Glyma.12G190500, Glyma.01G204000, Glyma.13G020900, Glyma.19G060100, Glyma.04G029300, Glyma.06G234400,
Glyma.10G189900, Glyma.02G080400, Glyma.20G032700, Glyma.09G149500, Glyma.19G127900, Glyma.03G106200, Glyma.01G071300, Glyma.14G153900, Glyma.04G168700, Glyma.06G060400, Glyma.09G133600, Glyma.15G268200, Glyma.07G127400, Glyma.18G066500, Glyma.06G174600, Glyma.05G084500, Glyma.08G004200, Glyma.12G089400, Glyma.18G182600, Glyma.02G182300, Glyma.18G014700, Glyma.13G217000, Glyma.17G183800, Glyma.08G160400, Glyma.15G041800,
Glyma.06G034300, Glyma.13G241700, Glyma.04G041900, Glyma.02G011300, Glyma.09G067000, Glyma.20G103100, Glyma.01G061300, Glyma.20G154300, Glyma.09G194600, Glyma.06G139000, Glyma.19G120100, Glyma.12G215100, Glyma.17G077700, Glyma.14G163500, Glyma.12G203600, Glyma.08G040800, Glyma.17G094200, Glyma.04G098700, Glyma.16G091400, Glyma.06G198300, Glyma.02G250200, Glyma.02G164700, Glyma.06G036100, Glyma.20G097200, Glyma.09G044200,
Glyma.07G173200, Glyma.09G102000, Glyma.02G156900, Glyma.12G179100, Glyma.06G036200, Glyma.14G066000, Glyma.01G075500, Glyma.07G223300, Glyma.16G023300, Glyma.02G205900, Glyma.12G115700, Glyma.19G088100, Glyma.20G177200, Glyma.08G347600, Glyma.07G005200, Glyma.20G124700, Glyma.15G081200, Glyma.04G127600, Glyma.08G248500, Glyma.13G284700, Glyma.16G208000, Glyma.02G132400, Glyma.10G038500, Glyma.10G128200, Glyma.13G012900,
Glyma.03G161700, Glyma.01G190300, Glyma.09G154100, Glyma.10G143900, Glyma.03G096800, Glyma.15G053300, Glyma.11G105600, Glyma.06G040600, Glyma.09G195800, Glyma.03G263100, Glyma.06G284800, Glyma.12G054900, Glyma.17G096900, Glyma.15G245500, Glyma.07G107600, Glyma.09G130100, Glyma.15G144500, Glyma.03G113000, Glyma.06G184500, Glyma.04G089200, Glyma.04G208300, Glyma.15G165400, Glyma.10G226900, Glyma.08G099900, Glyma.15G034000,
Glyma.14G219100, Glyma.02G138700, Glyma.11G060900, Glyma.10G095400, Glyma.13G293300, Glyma.04G165300, Glyma.18G198500, Glyma.09G016600, Glyma.03G139800, Glyma.19G081400, Glyma.09G039600, Glyma.13G121000, Glyma.20G192000, Glyma.16G098700, Glyma.16G013300, Glyma.07G169200, Glyma.15G120100, Glyma.07G066400, Glyma.01G031200, Glyma.18G047400, Glyma.03G136100, Glyma.02G148000, Glyma.02G250700, Glyma.03G256400, Glyma.08G333200,
Glyma.05G009000, Glyma.14G172300, Glyma.15G029800, Glyma.01G187600, Glyma.01G068400, Glyma.16G017400, Glyma.19G213100, Glyma.11G104100, Glyma.15G189000, Glyma.04G254000, Glyma.13G060800, Glyma.05G238300, Glyma.02G066100, Glyma.20G174200, Glyma.18G006200, Glyma.15G041300, Glyma.08G034000, Glyma.20G100200, Glyma.09G102500, Glyma.15G272900, Glyma.09G215100, Glyma.16G090500, Glyma.13G126500, Glyma.18G212400, Glyma.15G208000,
Glyma.16G093800, Glyma.15G083600, Glyma.17G224800, Glyma.14G121500, Glyma.03G247400, Glyma.11G064500, Glyma.14G059000, Glyma.13G011400, Glyma.19G093900, Glyma.06G055600, Glyma.08G044600, Glyma.03G065300, Glyma.13G078300, Glyma.08G049500, Glyma.11G111800, Glyma.05G120500, Glyma.02G279700, Glyma.05G210700, Glyma.15G095500, Glyma.12G133100, Glyma.16G160400, Glyma.14G128500, Glyma.09G138100, Glyma.04G203700, Glyma.20G150700,
Glyma.U011500, Glyma.09G113700, Glyma.16G000100, Glyma.02G156700, Glyma.17G074200, Glyma.12G047100, Glyma.19G025700, Glyma.11G136600, Glyma.17G153100, Glyma.20G223900, Glyma.08G299200, Glyma.13G053300, Glyma.15G073800, Glyma.13G005900, Glyma.18G123400, Glyma.08G306300, Glyma.08G131300, Glyma.10G274600, Glyma.03G089800, Glyma.20G084300, Glyma.14G212000, Glyma.15G077000, Glyma.06G215300, Glyma.04G065500, Glyma.06G116800,
Glyma.12G174000, Glyma.15G101600, Glyma.16G009200, Glyma.20G102800, Glyma.20G123000, Glyma.05G077800, Glyma.07G195000, Glyma.17G094300, Glyma.13G258400, Glyma.04G043700, Glyma.04G146400, Glyma.03G225800, Glyma.18G007800, Glyma.20G221600, Glyma.17G159700, Glyma.04G120400, Glyma.08G034900, Glyma.12G221400, Glyma.11G109900, Glyma.03G028600, Glyma.06G144300, Glyma.20G082000, Glyma.06G253800, Glyma.16G050300, Glyma.12G025200,
Glyma.20G043200, Glyma.15G041000, Glyma.11G211300, Glyma.12G169900, Glyma.13G206100, Glyma.19G158800, Glyma.20G230100, Glyma.05G064500, Glyma.04G052900, Glyma.11G208700, Glyma.07G135700, Glyma.15G180800, Glyma.10G125300, Glyma.03G082000, Glyma.10G039400, Glyma.19G097000, Glyma.13G097200, Glyma.02G011200, Glyma.01G039400, Glyma.07G089200, Glyma.15G101100, Glyma.18G289700, Glyma.12G038000, Glyma.12G206300, Glyma.13G298100,
Glyma.10G075200, Glyma.07G170700, Glyma.18G182800, Glyma.20G020600, Glyma.13G272600, Glyma.02G089400, Glyma.13G133800, Glyma.06G018400, Glyma.13G150600, Glyma.10G063200, Glyma.14G007500, Glyma.01G186300, Glyma.04G015400, Glyma.03G162900, Glyma.09G031800, Glyma.06G175500, Glyma.18G090000, Glyma.03G041500, Glyma.U038300, Glyma.01G003100, Glyma.18G100500, Glyma.06G127200, Glyma.16G029000, Glyma.14G058500, Glyma.01G088800,
Glyma.11G028900, Glyma.04G236500, Glyma.06G290000, Glyma.09G282900, Glyma.18G156000, Glyma.02G154400, Glyma.12G024700, Glyma.13G288300, Glyma.06G002800, Glyma.07G210700, Glyma.02G104200, Glyma.10G055400, Glyma.18G025300, Glyma.02G148500, Glyma.03G134500, Glyma.20G240700, Glyma.01G191900, Glyma.10G269300, Glyma.08G051000, Glyma.07G081600, Glyma.20G198000, Glyma.15G136400, Glyma.04G190600, Glyma.14G177000, Glyma.05G105400,
Glyma.15G227200, Glyma.09G114200, Glyma.14G076100, Glyma.13G099200, Glyma.18G029100, Glyma.18G098200, Glyma.19G198100, Glyma.06G177800, Glyma.11G139500, Glyma.08G122500, Glyma.02G146600, Glyma.13G100100, Glyma.06G051200, Glyma.11G181300, Glyma.20G128400, Glyma.05G103500, Glyma.14G116200, Glyma.06G110400, Glyma.02G170100, Glyma.08G139800, Glyma.19G089700, Glyma.09G225500, Glyma.12G062700, Glyma.11G256500, Glyma.13G217800,
Glyma.08G265700, Glyma.16G139900, Glyma.15G002900, Glyma.20G189500, Glyma.07G141600, Glyma.02G019300, Glyma.02G214000, Glyma.19G057100, Glyma.09G009500, Glyma.05G010900, Glyma.08G156600, Glyma.12G122100, Glyma.09G172500, Glyma.06G048500, Glyma.02G248600, Glyma.20G220800, Glyma.14G001800, Glyma.08G304700, Glyma.06G283200, Glyma.14G073100, Glyma.13G003800, Glyma.08G124100, Glyma.20G190100, Glyma.17G010100, Glyma.14G177400,
Glyma.16G204600, Glyma.03G201800, Glyma.19G171100, Glyma.20G155300, Glyma.06G264500, Glyma.06G304400, Glyma.02G248800, Glyma.13G122300, Glyma.11G050200, Glyma.07G006600, Glyma.01G043900, Glyma.01G057900, Glyma.09G169600, Glyma.02G049500, Glyma.02G224400, Glyma.04G085500, Glyma.12G025000, Glyma.04G041800, Glyma.06G263800, Glyma.04G229900, Glyma.01G216400, Glyma.04G199400, Glyma.01G235400, Glyma.12G060200, Glyma.08G103200,
Glyma.19G006700, Glyma.06G127800, Glyma.18G050400, Glyma.10G060200, Glyma.04G043400, Glyma.12G183900, Glyma.15G005500, Glyma.20G094700, Glyma.04G149600, Glyma.11G125600, Glyma.12G018800, Glyma.06G194900, Glyma.06G178000, Glyma.06G074000, Glyma.15G249800, Glyma.18G135000, Glyma.20G179300, Glyma.09G108900, Glyma.13G223700, Glyma.15G082200, Glyma.04G031300, Glyma.06G126000, Glyma.06G003800, Glyma.01G130600, Glyma.02G205400,
Glyma.08G157600, Glyma.03G003800, Glyma.15G087000, Glyma.14G099100, Glyma.12G155200, Glyma.15G117000, Glyma.14G195900, Glyma.08G124600, Glyma.02G069100, Glyma.14G061600, Glyma.10G156400, Glyma.14G167500, Glyma.17G209300, Glyma.17G077600, Glyma.11G223700, Glyma.05G241800, Glyma.02G144900, Glyma.02G302000, Glyma.04G254400, Glyma.17G235500, Glyma.13G012100, Glyma.11G011000, Glyma.04G092000, Glyma.08G192600, Glyma.05G144700,
Glyma.13G254500, Glyma.02G143100, Glyma.19G049400, Glyma.13G270900, Glyma.18G108100, Glyma.08G004000, Glyma.20G249700, Glyma.03G128600, Glyma.09G110400, Glyma.03G161900, Glyma.06G314700, Glyma.17G058300, Glyma.20G062500, Glyma.17G233200, Glyma.20G016300, Glyma.16G136500, Glyma.09G242700, Glyma.08G283900, Glyma.09G142300, Glyma.15G098400, Glyma.11G184600, Glyma.10G055200, Glyma.10G213800, Glyma.01G244700, Glyma.12G014900,
Glyma.02G138200, Glyma.15G071800, Glyma.08G135300, Glyma.10G030200, Glyma.19G019100, Glyma.08G298800, Glyma.07G009500, Glyma.02G173300, Glyma.10G228500, Glyma.02G149600, Glyma.06G193200, Glyma.17G072300, Glyma.01G044300, Glyma.08G258100, Glyma.16G217800, Glyma.06G136600, Glyma.02G042400, Glyma.13G175800, Glyma.01G134100, Glyma.03G059300, Glyma.01G046400, Glyma.10G026800, Glyma.08G240200, Glyma.15G047400, Glyma.13G111700,
Glyma.06G040800, Glyma.06G025500, Glyma.13G361100, Glyma.16G074200, Glyma.04G050500, Glyma.13G343100, Glyma.10G275700, Glyma.08G258200, Glyma.20G115100, Glyma.01G041600, Glyma.09G014800, Glyma.19G130300, Glyma.17G059800, Glyma.08G173900, Glyma.06G313300, Glyma.15G156900, Glyma.08G181100, Glyma.18G000500, Glyma.16G146200, Glyma.14G061500, Glyma.U022700, Glyma.15G072600, Glyma.06G263200, Glyma.16G134200, Glyma.08G337600,
Glyma.14G216200, Glyma.18G248600, Glyma.17G057100, Glyma.06G217700, Glyma.09G184500, Glyma.19G131000, Glyma.05G031000, Glyma.19G176300, Glyma.07G054600, Glyma.13G102000, Glyma.09G030300, Glyma.15G078600, Glyma.15G150300, Glyma.06G001000, Glyma.14G156400, Glyma.12G105600, Glyma.08G002900, Glyma.07G210000, Glyma.17G170000, Glyma.14G070900, Glyma.02G144400, Glyma.08G188500, Glyma.12G230300, Glyma.13G124600, Glyma.17G167800,
Glyma.15G246400, Glyma.18G014300, Glyma.13G084900, Glyma.04G239500, Glyma.10G216400, Glyma.05G073400, Glyma.19G092100, Glyma.12G063400, Glyma.12G229500, Glyma.02G257900, Glyma.13G254400, Glyma.02G001600, Glyma.17G055800, Glyma.15G132500, Glyma.08G003000, Glyma.13G249600, Glyma.12G076900, Glyma.19G155400, Glyma.07G001700, Glyma.14G008800, Glyma.15G272300

Regulon: Glyma.14G123900 targets
